One subsystem of EMBL GEMs Eubacterium aggregans SR12, a genome-scale metabolic model of Eubacterium aggregans SR12: 78 reactions and 79 genes.
The model file names no subsystems; reactions are grouped by the subsystem or pathway that their identifiers have in BiGG, VMH, KEGG or MetaCyc, so a group may be only a fragment of its pathway.

1. 2 Phosphoglycolate transport inout via proton symport
   H+ [extracellular space] + 2-Phosphoglycolate [extracellular space] ⇌ 2-Phosphoglycolate [cytosol] + H+ [cytosol]

2. 3  CMP transport in via proton symport
   3'-cmp [extracellular space] + H+ [extracellular space] ⇌ H+ [cytosol] + 3'-cmp [cytosol]

3. L-alanine transport via ABC system
   ATP [cytosol] + H2O [cytosol] + L-Alanine [extracellular space] → ADP [cytosol] + L-Alanine [cytosol] + H+ [cytosol] + Phosphate [cytosol]
   Genes: WP_090243718.1 and WP_090306183.1 and WP_090309532.1 and WP_090309535.1 and WP_090309538.1

4. L-arabinose transport via proton symport
   L-Arabinose [extracellular space] + H+ [extracellular space] ⇌ L-Arabinose [cytosol] + H+ [cytosol]

5. L asparagine reversible transport via proton symport
   L-Asparagine [extracellular space] + H+ [extracellular space] ⇌ L-Asparagine [cytosol] + H+ [cytosol]

6. Beta Alanine transport in via proton symport
   Beta-Alanine [extracellular space] + H+ [extracellular space] → Beta-Alanine [cytosol] + H+ [cytosol]
   Genes: WP_090307784.1

7. Butanediol transport inout via proton symport
   H+ [extracellular space] + R R 2 3 Butanediol [extracellular space] → H+ [cytosol] + R R 2 3 Butanediol [cytosol]

8. Calcium efflux  via ABC system, EC 3.6.3, 3.6.3.8
   ATP [cytosol] + Calcium [cytosol] + H2O [cytosol] → ADP [cytosol] + H+ [cytosol] + Phosphate [cytosol] + Calcium [extracellular space]
   Genes: WP_090304874.1

9. Cadmium transport out via ABC system, EC 3.6.3.46
   ATP [cytosol] + Cadmium [cytosol] + H2O [cytosol] → ADP [cytosol] + H+ [cytosol] + Phosphate [cytosol] + Cadmium [extracellular space]
   Genes: WP_090309963.1

10. Oligo-cellulose (6) transport via ABC system
   ATP [cytosol] + H2O [cytosol] + Cellulose (n=6 repeating units) [extracellular space] → ADP [cytosol] + H+ [cytosol] + Phosphate [cytosol] + Cellulose (n=6 repeating units) [cytosol]

11. Choline transport via ABC system
   ATP [cytosol] + H2O [cytosol] + Choline [extracellular space] → ADP [cytosol] + Choline [cytosol] + H+ [cytosol] + Phosphate [cytosol]

12. Copper export via ATPase, EC 3.6.3.4
   ATP [cytosol] + Cu2+ [cytosol] + H2O [cytosol] → ADP [cytosol] + H+ [cytosol] + Phosphate [cytosol] + Cu2+ [extracellular space]
   Genes: WP_090303998.1

13. D-alanine transport via proton symport
   D-Alanine [extracellular space] + H+ [extracellular space] ⇌ D-Alanine [cytosol] + H+ [cytosol]
   Genes: WP_090308865.1

14. Dipeptide transport via ABC system  cgly
   ATP [cytosol] + H2O [cytosol] + Cys-Gly [extracellular space] → ADP [cytosol] + Cys-Gly [cytosol] + H+ [cytosol] + Phosphate [cytosol]

15. D-serine transport via proton symport
   H+ [extracellular space] + D-Serine [extracellular space] ⇌ H+ [cytosol] + D-Serine [cytosol]
   Genes: WP_090308865.1

16. Ethanolamine transport inout via proton symport
   Ethanolamine [extracellular space] + H+ [extracellular space] → Ethanolamine [cytosol] + H+ [cytosol]
   Genes: WP_090308201.1

17. Ethanol transport out via proton antiport
   Ethanol [cytosol] + H+ [extracellular space] → H+ [cytosol] + Ethanol [extracellular space]

18. Iron (II) transport via ABC system
   ATP [cytosol] + H2O [cytosol] + Fe2+ [extracellular space] → ADP [cytosol] + Fe2+ [cytosol] + H+ [cytosol] + Phosphate [cytosol]
   Genes: WP_090307004.1 or WP_090308835.1 or (WP_090305079.1 and WP_090305082.1)

19. Iron  III  dicitrate transport via ABC system
   ATP [cytosol] + H2O [cytosol] + 2 Citrate [extracellular space] + Fe3+ [extracellular space] → ADP [cytosol] + 2 Citrate [cytosol] + Fe3+ [cytosol] + H+ [cytosol] + Phosphate [cytosol]
   Genes: WP_090309711.1 and WP_090309714.1 and WP_090309716.1

20. Formate transport in via proton symport
   Formate [extracellular space] + H+ [extracellular space] → Formate [cytosol] + H+ [cytosol]
   Genes: WP_090304367.1

21. D-fructose transport via PEP:Pyr PTS
   Phosphoenolpyruvate [cytosol] + D-Fructose [extracellular space] → D-Fructose 1-phosphate [cytosol] + Pyruvate [cytosol]
   Genes: WP_090306066.1 or WP_090306843.1 or (WP_090306066.1 and WP_090306531.1 and WP_090306594.1)

22. Glucose 1 phosphate transport via phosphate antiport
   2 Phosphate [cytosol] + D-Glucose 1-phosphate [extracellular space] → D-Glucose 1-phosphate [cytosol] + 2 Phosphate [extracellular space]

23. Galactitol transport via PEP:Pyr PTS
   Phosphoenolpyruvate [cytosol] + Galactitol [extracellular space] → Galactitol 1-phosphate [cytosol] + Pyruvate [cytosol]
   Genes: WP_090306841.1 and WP_090307138.1 and WP_090307141.1

24. D-galacturonate transport via proton symport, reversible
   D-Galacturonate [extracellular space] + H+ [extracellular space] ⇌ D-Galacturonate [cytosol] + H+ [cytosol]
   Genes: WP_090307662.1

25. D-glucosamine transport via PEP:Pyr PTS
   Phosphoenolpyruvate [cytosol] + D-Glucosamine [extracellular space] → D-Glucosamine 6-phosphate [cytosol] + Pyruvate [cytosol]
   Genes: WP_090303983.1 and WP_090306531.1 and WP_090306594.1

26. D-gluconate transport via proton symport, reversible
   D-Gluconate [extracellular space] + H+ [extracellular space] ⇌ D-Gluconate [cytosol] + H+ [cytosol]

27. D-glucose transport via PEP:Pyr PTS
   Phosphoenolpyruvate [cytosol] + D-Glucose [extracellular space] → D-Glucose 6-phosphate [cytosol] + Pyruvate [cytosol]
   Genes: (WP_090303983.1 and WP_090309826.1) or (WP_090306531.1 and WP_090306594.1 and WP_090309826.1)

28. D-glucuronate transport via proton symport, reversible
   D-Glucuronate [extracellular space] + H+ [extracellular space] ⇌ D-Glucuronate [cytosol] + H+ [cytosol]
   Genes: WP_090307662.1

29. L-glutamate transport via ABC system, EC 3.6.3.21
   ATP [cytosol] + H2O [cytosol] + L-Glutamate [extracellular space] → ADP [cytosol] + L-Glutamate [cytosol] + H+ [cytosol] + Phosphate [cytosol]
   Genes: WP_090243294.1 and WP_090243492.1

30. Glucan transport via ATP transporter
   ATP [cytosol] + H2O [cytosol] + Beta-1,3/1,4-glucan (Barley, n=6, Glc beta1->3,4 Glc) [extracellular space] → ADP [cytosol] + H+ [cytosol] + Phosphate [cytosol] + Beta-1,3/1,4-glucan (Barley, n=6, Glc beta1->3,4 Glc) [cytosol]

31. Glucan transport via ATP transporter
   ATP [cytosol] + H2O [cytosol] + Beta-1,3/1,4-glucan (Barley, n=4, Glc beta1->3,4 Glc) [extracellular space] → ADP [cytosol] + H+ [cytosol] + Phosphate [cytosol] + Beta-1,3/1,4-glucan (Barley, n=4, Glc beta1->3,4 Glc) [cytosol]

32. Na+/glutamate symport
   L-Glutamate [extracellular space] + Sodium [extracellular space] → L-Glutamate [cytosol] + Sodium [cytosol]
   Genes: WP_090308185.1

33. Glycine betaine transport via ABC system
   ATP [cytosol] + H2O [cytosol] + Glycine betaine [extracellular space] → ADP [cytosol] + Glycine betaine [cytosol] + H+ [cytosol] + Phosphate [cytosol]
   Genes: WP_090310004.1 and WP_090310007.1 and WP_090310010.1

34. Glycine betaine transport via proton symport, reversible
   Glycine betaine [extracellular space] + H+ [extracellular space] ⇌ Glycine betaine [cytosol] + H+ [cytosol]
   Genes: WP_090305521.1 or WP_090305555.1

35. Glycerol transport via uniport (facilitated diffusion)
   Glycerol [extracellular space] → Glycerol [cytosol]
   Genes: WP_090308760.1

36. Hexadecanoate transport via proton symport
   H+ [periplasm] + Hexadecanoate (n-C16:0) [periplasm] → H+ [cytosol] + Hexadecanoate (n-C16:0) [cytosol]
   Genes: WP_090309910.1

37. L-isoleucine transport via ABC system
   ATP [cytosol] + H2O [cytosol] + L-Isoleucine [extracellular space] → ADP [cytosol] + H+ [cytosol] + L-Isoleucine [cytosol] + Phosphate [cytosol]
   Genes: WP_090243718.1 and WP_090306183.1 and WP_090309532.1 and WP_090309535.1 and WP_090309538.1

38. L isoleucine reversible transport via proton symport
   H+ [extracellular space] + L-Isoleucine [extracellular space] ⇌ H+ [cytosol] + L-Isoleucine [cytosol]
   Genes: WP_090304158.1 and WP_090304286.1

39. L-leucine transport via ABC system
   ATP [cytosol] + H2O [cytosol] + L-Leucine [extracellular space] → ADP [cytosol] + H+ [cytosol] + L-Leucine [cytosol] + Phosphate [cytosol]
   Genes: WP_090243718.1 and WP_090306183.1 and WP_090309532.1 and WP_090309535.1 and WP_090309538.1

40. L leucine reversible transport via proton symport
   H+ [extracellular space] + L-Leucine [extracellular space] ⇌ H+ [cytosol] + L-Leucine [cytosol]
   Genes: WP_090304158.1 and WP_090304286.1

41. Laminoribiose transport via ABC-transporter
   ATP [cytosol] + H2O [cytosol] + Laminaribiose [extracellular space] → ADP [cytosol] + H+ [cytosol] + Phosphate [cytosol] + Laminaribiose [cytosol]

42. Malate HNa lactate antiporter
   L-Lactate [cytosol] + Sodium [cytosol] + 2 H+ [extracellular space] + L-Malate [extracellular space] → 2 H+ [cytosol] + L-Malate [cytosol] + L-Lactate [extracellular space] + Sodium [extracellular space]
   Genes: WP_090305812.1

43. Maltose transport via ABC system, EC 3.6.3.19
   ATP [cytosol] + H2O [cytosol] + Maltose [extracellular space] → ADP [cytosol] + H+ [cytosol] + Maltose [cytosol] + Phosphate [cytosol]

44. Maltose transport via PEP:Pyr PTS
   Phosphoenolpyruvate [cytosol] + Maltose [extracellular space] → Maltose 6'-phosphate [cytosol] + Pyruvate [cytosol]
   Genes: WP_090303990.1 and WP_090306531.1 and WP_090306594.1

45. Maltotriose transport via ABC system, EC 3.6.3
   ATP [cytosol] + H2O [cytosol] + Maltotriose [extracellular space] → ADP [cytosol] + H+ [cytosol] + Maltotriose [cytosol] + Phosphate [cytosol]

46. MAN1P transport inout via proton symport
   H+ [extracellular space] + D-Mannose 1-phosphate [extracellular space] ⇌ H+ [cytosol] + D-Mannose 1-phosphate [cytosol]

47. L-methionine transport via ABC system
   ATP [cytosol] + H2O [cytosol] + L-Methionine [extracellular space] → ADP [cytosol] + H+ [cytosol] + L-Methionine [cytosol] + Phosphate [cytosol]
   Genes: WP_090306939.1 and WP_090306942.1 and WP_090307086.1

48. Magnesium transport via ABC system, EC 3.6.3.2
   ATP [cytosol] + H2O [cytosol] + Magnesium [extracellular space] → ADP [cytosol] + H+ [cytosol] + Magnesium [cytosol] + Phosphate [cytosol]
   Genes: WP_090306900.1

49. Magnesium transport in/out via permease (no H+)
   Magnesium [extracellular space] → Magnesium [cytosol]
   Genes: WP_090309519.1

50. Molybdate transport via ABC system, EC 3.6.3.29
   ATP [cytosol] + H2O [cytosol] + Molybdate [extracellular space] → ADP [cytosol] + H+ [cytosol] + Molybdate [cytosol] + Phosphate [cytosol]
   Genes: (WP_090307210.1 and WP_090307212.1 and WP_090307217.1) or (WP_090309434.1 and WP_090309437.1 and WP_090309438.1)

51. O-antigen unit (O5) translocase
   H+ [periplasm] + Undecaprenyl diphosphate galactose-rhamnose-mannose-abequose-acetyl [cytosol] → H+ [cytosol] + Undecaprenyl diphosphate galactose-rhamnose-mannose-abequose-acetyl [periplasm]

52. O-antigen unit (O5) translocase
   Undecaprenyl diphosphate galactose-rhamnose-mannose-abequose-acetyl [periplasm] → Undecaprenyl diphosphate galactose-rhamnose-mannose-abequose-acetyl [extracellular space]

53. Octadecanoate transport via proton symport
   H+ [periplasm] + Octadecanoate (n-C18:0) [periplasm] → H+ [cytosol] + Octadecanoate (n-C18:0) [cytosol]

54. Octadecenoate transport via proton symport
   H+ [periplasm] + Octadecenoate (n-C18:1) [periplasm] → H+ [cytosol] + Octadecenoate (n-C18:1) [cytosol]

55. PACt2r
   H+ [extracellular space] + Phenylacetic acid [extracellular space] ⇌ H+ [cytosol] + Phenylacetic acid [cytosol]

56. Phosphate transport via ABC system, EC 3.6.3.27
   ATP [cytosol] + H2O [cytosol] + Phosphate [extracellular space] → ADP [cytosol] + H+ [cytosol] + 2 Phosphate [cytosol]
   Genes: WP_090308911.1 or (WP_090308903.1 and WP_090308905.1 and WP_090308908.1 and WP_090308911.1)

57. Phosphate transport in/out via three Na+ symporter
   3 Sodium [extracellular space] + Phosphate [extracellular space] → 3 Sodium [cytosol] + Phosphate [cytosol]
   Genes: WP_090309213.1

58. L-proline transport via ABC system
   ATP [cytosol] + H2O [cytosol] + L-Proline [extracellular space] → ADP [cytosol] + H+ [cytosol] + Phosphate [cytosol] + L-Proline [cytosol]
   Genes: WP_090310004.1 and WP_090310007.1 and WP_090310010.1

59. D O Phosphoserine transport inout via proton symport
   H+ [extracellular space] + D-O-Phosphoserine [extracellular space] ⇌ H+ [cytosol] + D-O-Phosphoserine [cytosol]

60. Raffinose transport in via proton symport
   H+ [extracellular space] + Raffinose [extracellular space] → H+ [cytosol] + Raffinose [cytosol]

61. Riboflavin transport in via proton symport
   H+ [extracellular space] + Riboflavin [extracellular space] → H+ [cytosol] + Riboflavin [cytosol]
   Genes: WP_090304751.1

62. Ferredoxin:NAD oxidoreductase ( 2 protons traslocation)
   3 H+ [cytosol] + NAD+ [cytosol] + Ferredoxin (reduced form 4:2) [cytosol] → NADH [cytosol] + 2 H+ [extracellular space] + Ferredoxin (oxidized form 4:2) [cytosol]
   Genes: WP_090246547.1 and WP_090305835.1 and WP_090305837.1 and WP_090305840.1 and WP_090305843.1 and WP_090306020.1

63. Sulfate transport in via proton symport
   H+ [extracellular space] + Sulfate [extracellular space] → H+ [cytosol] + Sulfate [cytosol]

64. Sulfur diffusion
   Sulfur [extracellular space] ⇌ Sulfur [cytosol]
   Genes: none (spontaneous)

65. Sucrose transport via PEP:Pyr PTS
   Phosphoenolpyruvate [cytosol] + Sucrose [extracellular space] → Pyruvate [cytosol] + Sucrose 6-phosphate [cytosol]
   Genes: WP_090304136.1 and WP_090306531.1 and WP_090306594.1

66. Taurine transport via ABC system, EC 3.6.3.36
   ATP [cytosol] + H2O [cytosol] + Taurine [extracellular space] → ADP [cytosol] + H+ [cytosol] + Phosphate [cytosol] + Taurine [cytosol]
   Genes: WP_090305967.1 and WP_090305968.1 and WP_090305971.1

67. Thymine transport inout via proton symport
   H+ [extracellular space] + Thymine [extracellular space] ⇌ H+ [cytosol] + Thymine [cytosol]

68. Trehalose transport via PEP:Pyr PTS, EC 2.7.1.69
   Phosphoenolpyruvate [cytosol] + Trehalose [extracellular space] → Pyruvate [cytosol] + Alpha,alpha'-Trehalose 6-phosphate [cytosol]

69. Urate permease
   H+ [extracellular space] + Urate [extracellular space] ⇌ H+ [cytosol] + Urate [cytosol]
   Genes: WP_090305732.1

70. L-valine transport via ABC system
   ATP [cytosol] + H2O [cytosol] + L-Valine [extracellular space] → ADP [cytosol] + H+ [cytosol] + Phosphate [cytosol] + L-Valine [cytosol]
   Genes: WP_090243718.1 and WP_090306183.1 and WP_090309532.1 and WP_090309535.1 and WP_090309538.1

71. L valine reversible transport via proton symport
   H+ [extracellular space] + L-Valine [extracellular space] ⇌ H+ [cytosol] + L-Valine [cytosol]
   Genes: WP_090304158.1 and WP_090304286.1

72. Xanthine transport in via proton symport
   H+ [extracellular space] + Xanthine [extracellular space] → H+ [cytosol] + Xanthine [cytosol]
   Genes: WP_090247009.1 or WP_090305732.1

73. Xylotriose ABC transport
   ATP [cytosol] + H2O [cytosol] + Xylotriose [extracellular space] → ADP [cytosol] + H+ [cytosol] + Phosphate [cytosol] + Xylotriose [cytosol]

74. Xylobiose ABC transport
   ATP [cytosol] + H2O [cytosol] + Xylobiose [extracellular space] → ADP [cytosol] + H+ [cytosol] + Phosphate [cytosol] + Xylobiose [cytosol]

75. Cobalt transport via ABC system
   ATP [cytosol] + H2O [cytosol] + Co2+ [extracellular space] → ADP [cytosol] + Co2+ [cytosol] + H+ [cytosol] + Phosphate [cytosol]
   Genes: (WP_090305101.1 and WP_090305104.1 and WP_090305384.1) or (WP_090309226.1 and WP_090309228.1 and WP_090309230.1)

76. Cobalt (Co+2) transport via diffusion (extracellular to cytoplasm)
   Co2+ [cytosol] ⇌ Co2+ [extracellular space]
   Genes: WP_090309519.1

77. Nitrite transport in via proton symport, reversible
   H+ [extracellular space] + Nitrite [extracellular space] ⇌ H+ [cytosol] + Nitrite [cytosol]
   Genes: WP_090309344.1

78. Nitrate transport in via nitrite antiport
   Nitrite [cytosol] + Nitrate [extracellular space] → Nitrate [cytosol] + Nitrite [extracellular space]

Subsystem: Transport